Organism: Mobilicoccus pelagius NBRC 104925. Proteins placed by automatic annotation (unreviewed entries).

Sub-pathway: L-histidine from 5-phospho-alpha-D-ribose 1-diphosphate
Step 1 of 9: ATP phosphoribosyltransferase (EC 2.4.2.17). Genes: hisG (MOPEL_130_01550, H5UUZ0)
  1-(5-phospho-beta-D-ribosyl)-ATP + diphosphate = 5-phospho-alpha-D-ribose 1-diphosphate + ATP [RHEA:18473]
Step 2 of 9: phosphoribosyl-ATP diphosphatase (EC 3.6.1.31). Genes: hisE (MOPEL_130_01560, H5UUZ1)
  1-(5-phospho-beta-D-ribosyl)-ATP + H2O = 1-(5-phospho-beta-D-ribosyl)-5'-AMP + diphosphate + H(+) [RHEA:22828]
Step 3 of 9: phosphoribosyl-AMP cyclohydrolase (EC 3.5.4.19); phosphoribosyl-ATP diphosphatase (EC 3.6.1.31). Genes: hisI (MOPEL_029_01540, H5UQ66)
  1-(5-phospho-beta-D-ribosyl)-5'-AMP + H2O = 1-(5-phospho-beta-D-ribosyl)-5-[(5-phospho-beta-D-ribosylamino)methylideneamino]imidazole-4-carboxamide [RHEA:20049]
  1-(5-phospho-beta-D-ribosyl)-ATP + H2O = 1-(5-phospho-beta-D-ribosyl)-5'-AMP + diphosphate + H(+) [RHEA:22828]
Step 4 of 9: 1-(5-phosphoribosyl)-5-[(5-phosphoribosylamino)methylideneamino]imidazole-4-carboxamide isomerase (EC 5.3.1.16). Genes: hisA (MOPEL_022_00190, H5UPJ2)
  1-(5-phospho-beta-D-ribosyl)-5-[(5-phospho-beta-D-ribosylamino)methylideneamino]imidazole-4-carboxamide = 5-[(5-phospho-1-deoxy-D-ribulos-1-ylimino)methylamino]-1-(5-phospho-beta-D-ribosyl)imidazole-4-carboxamide [RHEA:15469]
Step 5 of 9: imidazole glycerol-phosphate synthase (EC 4.3.2.10). Genes: hisF (MOPEL_130_01520, H5UUY7)
  5-[(5-phospho-1-deoxy-D-ribulos-1-ylimino)methylamino]-1-(5-phospho-beta-D-ribosyl)imidazole-4-carboxamide + L-glutamine = D-erythro-1-(imidazol-4-yl)glycerol 3-phosphate + 5-amino-1-(5-phospho-beta-D-ribosyl)imidazole-4-carboxamide + L-glutamate + H(+) [RHEA:24793]
Step 5 of 9: imidazole glycerol-phosphate synthase (EC 4.3.2.10); glutaminase (EC 3.5.1.2). Genes: hisH (MOPEL_022_00200, H5UPJ3)
  5-[(5-phospho-1-deoxy-D-ribulos-1-ylimino)methylamino]-1-(5-phospho-beta-D-ribosyl)imidazole-4-carboxamide + L-glutamine = D-erythro-1-(imidazol-4-yl)glycerol 3-phosphate + 5-amino-1-(5-phospho-beta-D-ribosyl)imidazole-4-carboxamide + L-glutamate + H(+) [RHEA:24793]
  L-glutamine + H2O = L-glutamate + NH4(+) [RHEA:15889]
Step 6 of 9: imidazoleglycerol-phosphate dehydratase (EC 4.2.1.19). Genes: hisB (MOPEL_022_00220, H5UPJ5)
  D-erythro-1-(imidazol-4-yl)glycerol 3-phosphate = 3-(imidazol-4-yl)-2-oxopropyl phosphate + H2O [RHEA:11040]
Step 7 of 9: histidinol-phosphate transaminase (EC 2.6.1.9). Genes: hisC (MOPEL_022_00230, H5UPJ6)
  L-histidinol phosphate + 2-oxoglutarate = 3-(imidazol-4-yl)-2-oxopropyl phosphate + L-glutamate [RHEA:23744]
Step 8 of 9: histidinol-phosphatase (EC 3.1.3.15). Genes: hisN (MOPEL_073_00730, H5URS5)
  L-histidinol phosphate + H2O = L-histidinol + phosphate [RHEA:14465]
Step 9 of 9: histidinol dehydrogenase (EC 1.1.1.23). Genes: hisD (MOPEL_022_00240, H5UPJ7)
  L-histidinol + 2 NAD(+) + H2O = L-histidine + 2 NADH + 3 H(+) [RHEA:20641]

Pathway: L-histidine biosynthesis (amino-acid biosynthesis) in Mobilicoccus pelagius NBRC 104925.
